Organism: Phreatobacter oligotrophus. Proteins placed by automatic annotation (unreviewed entries).

Sub-pathway: N-formimidoyl-L-glutamate from L-histidine
Step 1 of 3: histidine ammonia-lyase (EC 4.3.1.3). Genes: hutH (C8P69_103433, A0A2T4ZF29)
  L-histidine = trans-urocanate + NH4(+) [RHEA:21232]
Step 2 of 3: urocanate hydratase (EC 4.2.1.49). Genes: hutU (C8P69_103435, A0A2T4ZF32)
  4-imidazolone-5-propanoate = trans-urocanate + H2O [RHEA:13101]
Step 3 of 3: imidazolonepropionase (EC 3.5.2.7). Genes: hutI (C8P69_103432, A0A2T4ZF23)
  4-imidazolone-5-propanoate + H2O = N-formimidoyl-L-glutamate [RHEA:23660]

Pathway: L-histidine degradation into L-glutamate (amino-acid degradation) in Phreatobacter oligotrophus.
